EMBL GEMs Lutibaculum baratangense AMV1: Anaplerotic Reactions
Organism: Lutibaculum baratangense AMV1
7 reactions and 9 genes.
The model file names no subsystems; reactions are grouped by the subsystem or pathway that their identifiers have in BiGG, VMH, KEGG or MetaCyc, so a group may be only a fragment of its pathway.

- Isocitrate => Glyoxylate + Succinate in the cytosol. Isocitrate lyase (EC 4.1.3.1), encoded by WP_023430568.1.
- Acetyl-CoA + Glyoxylate + H2O => CoA + H+ + L-Malate in the cytosol. Malate synthase (EC 2.3.3.9), encoded by WP_040485128.1.
- L-Malate + NADP+ => CO2 + NADPH + Pyruvate in the cytosol. Malic enzyme (NADP) (EC 1.1.1.40), encoded by WP_023431506.1 or WP_023433704.1.
- H2O + Diphosphate => H+ + 2 Phosphate in the cytosol. Inorganic diphosphatase (EC 3.6.1.1), encoded by WP_023433735.1 or WP_040485248.1 or WP_051402437.1.
- H2O + Inorganic triphosphate => H+ + Phosphate + Diphosphate in the cytosol. Inorganic triphosphatase (EC 3.6.1.25), encoded by WP_023433735.1 or WP_051402437.1.
- CO2 + H2O + Phosphoenolpyruvate => H+ + Oxaloacetate + Phosphate in the cytosol. Phosphoenolpyruvate carboxylase (EC 4.1.1.31), encoded by WP_023433508.1.
- ATP + Oxaloacetate => ADP + CO2 + Phosphoenolpyruvate in the cytosol. Phosphoenolpyruvate carboxykinase (EC 4.1.1.49), encoded by WP_081718414.1.